AGORA2 Sediminibacterium salmoneum NBRC 103935: Urea cycle
Organism: Sediminibacterium salmoneum NBRC 103935
4 reactions and 3 genes.

1. Acetylornithine deacetylase, reversible, EC 3.5.1.14, 3.5.1.16
   N(2)-acetyl-L-ornithine + Water <-> Acetate + Ornithine  (cytosol)
   Genes: P767_RS0113145
   MetaNetX MNXR30607

2. ornithine carbamoyltransferase, EC 2.1.3.3
   Carbamoyl phosphate + Ornithine <-> L-citrulline + proton + hydrogenphosphate  (cytosol)
   Genes: P767_RS0113135
   MetaNetX MNXR51003

3. N-acetyl-g-glutamyl-phosphate reductase, EC 1.2.1.38
   2-acetamido-5-oxopentanoate + Nicotinamide adenine dinucleotide phosphate + hydrogenphosphate <-> N-acetyl-L-gamma-glutamyl phosphate(3-) + proton + Nicotinamide adenine dinucleotide phosphate - reduced  (cytosol)
   Genes: P767_RS0113125
   MetaNetX MNXR571

4. L-Glutamate 5-Semialdehyde Dehydratase (Spontaneous)
   L-Glutamate 5-semialdehyde -> 1-Pyrroline-5-carboxylate + Water + proton  (cytosol)
   Rhea 28237; KEGG R03314; MetaNetX MNXR99897